DTTP biosynthesis in Haloarcula vallismortis ATCC 29715

Class: Pyrimidine metabolism. Proteins placed by automatic annotation (unreviewed entries).

Member: thymidylate synthase (FAD) (EC 2.1.1.148). Genes: thyX (C437_03766, M0JRU9)
  dUMP + (6R)-5,10-methylene-5,6,7,8-tetrahydrofolate + NADPH + H(+) = dTMP + (6S)-5,6,7,8-tetrahydrofolate + NADP(+) [RHEA:29043]
